A KEGG organism pathway
Organism: Populus alba (white poplar) (Eukaryotes > Plants > Eudicots > Willow family)
Derived from the reference map by orthology, which does not show that the pathway is active here.

Reactions:
  Formamide => Ammonia. Formamide + H2O <=> Formate + Ammonia (R00524, EC 3.5.1.49). Catalysed by formamidase: 118045747.
  Hydrogen cyanide + L-Cysteine => 3-Cyano-L-alanine. L-Cysteine + Hydrogen cyanide <=> Hydrogen sulfide + 3-Cyano-L-alanine (R03524, EC 4.4.1.9). Catalysed by L-3-cyanoalanine synthase/ cysteine synthase: 118041630, 118057778.
  3-Cyano-L-alanine => L-Aspartate. 3-Cyano-L-alanine + 2 H2O <=> L-Aspartate + Ammonia (R00486, EC 3.5.5.4). Catalysed by beta-cyano-L-alanine hydratase/nitrilase: 118030656, 118038453, 118038950.
  L-Asparagine => L-Aspartate. L-Asparagine + H2O <=> L-Aspartate + Ammonia (R00485, EC 3.5.1.1). Catalysed by L-asparaginase / beta-aspartyl-peptidase: 118033215, 118035744, 118036272.
  3-Cyano-L-alanine => L-Asparagine. L-Asparagine <=> 3-Cyano-L-alanine + H2O (R01267, EC 3.5.5.4, 4.2.1.65). Catalysed by beta-cyano-L-alanine hydratase/nitrilase: 118030656, 118038453, 118038950.
  3-Cyano-L-alanine => gamma-Glutamyl-beta-cyanoalanine. 3-Cyano-L-alanine + L-Glutamate <=> gamma-Glutamyl-beta-cyanoalanine + H2O (R03970, EC 2.3.2.2). Catalysed by gamma-glutamyltranspeptidase / glutathione hydrolase / leukotriene-C4 hydrolase: 118027558, 118039431, 118042839, 118054169.
  3-Aminopropiononitrile => gamma-Glutamyl-beta-aminopropiononitrile. 3-Aminopropiononitrile + L-Glutamate <=> gamma-Glutamyl-beta-aminopropiononitrile + H2O (R03971, EC 2.3.2.2). Catalysed by gamma-glutamyltranspeptidase / glutathione hydrolase / leukotriene-C4 hydrolase: 118027558, 118039431, 118042839, 118054169.
  Dhurrin => (S)-4-Hydroxymandelonitrile. Dhurrin + H2O <=> (S)-4-Hydroxymandelonitrile + beta-D-Glucose (R10035, EC 3.2.1.21). Catalysed by beta-glucosidase: 118028434, 118028492, 118028942, 118028948, 118028949, 118028950, 118030182, 118032261, 118032269, 118032701, 118037785, 118038120, 118038121, 118042535, 118043140, 118043371, 118045325, 118045330, 118047326, 118047327, 118047328, 118047597, 118049750, 118060438, 118060738, 118060783, 118062360; beta-glucosidase: 118028231, 118028235, 118032315, 118032336, 118032425, 118035224, 118045035, 118045036, 118045549, 118055664, 118056762; beta-glucosidase: 118037407, 118046290, 118050979, 118059400, 118059409, 118059415.
  Glycine <=> L-Serine. 5,10-Methylenetetrahydrofolate + Glycine + H2O <=> Tetrahydrofolate + L-Serine (R00945, EC 2.1.2.1). Catalysed by glycine hydroxymethyltransferase: 118029336, 118030822, 118031297, 118041724, 118042329, 118045124, 118048709, 118055210, 118060215.
  Mandelonitrile => Hydrogen cyanide. Mandelonitrile <=> Hydrogen cyanide + Benzaldehyde (R01767, EC 4.1.2.10). Catalysed by (R)-mandelonitrile lyase: 118045144, 118059813.
  Prunasin => Mandelonitrile. Prunasin + H2O <=> Mandelonitrile + D-Glucose (R02558, EC 3.2.1.21). Catalysed by beta-glucosidase: 118028434, 118028492, 118028942, 118028948, 118028949, 118028950, 118030182, 118032261, 118032269, 118032701, 118037785, 118038120, 118038121, 118042535, 118043140, 118043371, 118045325, 118045330, 118047326, 118047327, 118047328, 118047597, 118049750, 118060438, 118060738, 118060783, 118062360; beta-glucosidase: 118028231, 118028235, 118032315, 118032336, 118032425, 118035224, 118045035, 118045036, 118045549, 118055664, 118056762; beta-glucosidase: 118037407, 118046290, 118050979, 118059400, 118059409, 118059415.
  Amygdalin => Prunasin. Prunasin + D-Glucose <=> Amygdalin + H2O (R02985, EC 3.2.1.21). Catalysed by beta-glucosidase: 118028434, 118028492, 118028942, 118028948, 118028949, 118028950, 118030182, 118032261, 118032269, 118032701, 118037785, 118038120, 118038121, 118042535, 118043140, 118043371, 118045325, 118045330, 118047326, 118047327, 118047328, 118047597, 118049750, 118060438, 118060738, 118060783, 118062360; beta-glucosidase: 118028231, 118028235, 118032315, 118032336, 118032425, 118035224, 118045035, 118045036, 118045549, 118055664, 118056762; beta-glucosidase: 118037407, 118046290, 118050979, 118059400, 118059409, 118059415.
  Lotaustralin => (2R)-2-Hydroxy-2-methylbutanenitrile. Lotaustralin + H2O <=> (2R)-2-Hydroxy-2-methylbutanenitrile + beta-D-Glucose (R10039, EC 3.2.1.21). Catalysed by beta-glucosidase: 118028434, 118028492, 118028942, 118028948, 118028949, 118028950, 118030182, 118032261, 118032269, 118032701, 118037785, 118038120, 118038121, 118042535, 118043140, 118043371, 118045325, 118045330, 118047326, 118047327, 118047328, 118047597, 118049750, 118060438, 118060738, 118060783, 118062360; beta-glucosidase: 118028231, 118028235, 118032315, 118032336, 118032425, 118035224, 118045035, 118045036, 118045549, 118055664, 118056762; beta-glucosidase: 118037407, 118046290, 118050979, 118059400, 118059409, 118059415.
  Linamarin => Acetone cyanohydrin. Linamarin + H2O <=> Acetone cyanohydrin + beta-D-Glucose (R10040, EC 3.2.1.21). Catalysed by beta-glucosidase: 118028434, 118028492, 118028942, 118028948, 118028949, 118028950, 118030182, 118032261, 118032269, 118032701, 118037785, 118038120, 118038121, 118042535, 118043140, 118043371, 118045325, 118045330, 118047326, 118047327, 118047328, 118047597, 118049750, 118060438, 118060738, 118060783, 118062360; beta-glucosidase: 118028231, 118028235, 118032315, 118032336, 118032425, 118035224, 118045035, 118045036, 118045549, 118055664, 118056762; beta-glucosidase: 118037407, 118046290, 118050979, 118059400, 118059409, 118059415.

This pathway is Cyanoamino acid metabolism - Populus alba (white poplar).
KEGG pathway palz00460
Class: Metabolism > Metabolism of other amino acids
